Cytoskeleton in muscle cells - Fusarium poae
KEGG pathway fpoa04820
Organism: Fusarium poae (Eukaryotes > Fungi > Ascomycetes > Sordariomycetes)
Derived from the reference map by orthology, which does not show that the pathway is active here.
Class: Cellular Processes > Cell motility

Genes:
* FPOAC1_006998: hypothetical protein [K01539; EC 7.2.2.13]
* FPOAC1_013417: uncharacterized protein [K01539; EC 7.2.2.13]
* FPOAC1_004848: hypothetical protein [K10352]
* CAP1 (FPOAC1_004743): F-actin-capping protein subunit alpha [K10364]
* CAP2 (FPOAC1_001318): F-actin-capping protein subunit beta [K10365]
* EMP7 (FPOAC1_001446): Enolase [K01689; EC 4.2.1.11]
* FPOAC1_001475: hypothetical protein [K01490; EC 3.5.4.6]
